MapMan bin: RNA biosynthesis > DNA-dependent RNA polymerase (Pol) complexes > nuclear import and assembly regulation
Species: Cyanidioschyzon merolae
Database: MapMan bin assignment (Mercator4 X4, Ensembl Plants 39)
Identifier: 15.1.7
Parent bin: RNA biosynthesis > DNA-dependent RNA polymerase (Pol) complexes
Child terms with annotated genes: RNA biosynthesis > DNA-dependent RNA polymerase (Pol) complexes > nuclear import and assembly regulation > GPN1/QQT2 nuclear import factor (1)

RNA biosynthesis > DNA-dependent RNA polymerase (Pol) complexes > nuclear import and assembly regulation > GPN1/QQT2 nuclear import factor (1):
- CYME_CME085C (probable XPA-binding protein 1)
